A KEGG organism pathway
Organism: Secundilactobacillus paracollinoides (Prokaryotes > Bacteria > Bacilli > Secundilactobacillus)
Genes are placed on KEGG's reference pathway by orthology. The organism may not use every step.

## Reaction sequence 1
(1) Chorismate => Anthranilate. Chorismate + Ammonia <=> Anthranilate + Pyruvate + H2O (R00985, EC 4.1.3.27). Catalysed by anthranilate synthase component I: AYR62_15095; anthranilate synthase component II: AYR62_15090. Alternatively: Chorismate + L-Glutamine <=> Anthranilate + Pyruvate + L-Glutamate (R00986, EC 4.1.3.27). Catalysed by anthranilate synthase component I: AYR62_15095; anthranilate synthase component II: AYR62_15090.
(2) Anthranilate <=> N-(5-Phospho-D-ribosyl)anthranilate. N-(5-Phospho-D-ribosyl)anthranilate + Diphosphate <=> Anthranilate + 5-Phospho-alpha-D-ribose 1-diphosphate (R01073, EC 2.4.2.18). Catalysed by anthranilate phosphoribosyltransferase: AYR62_15085.
(3) N-(5-Phospho-D-ribosyl)anthranilate <=> 1-(2-Carboxyphenylamino)-1-deoxy-D-ribulose 5-phosphate (R03509, EC 5.3.1.24). Catalysed by phosphoribosylanthranilate isomerase: AYR62_15075.
(4) 1-(2-Carboxyphenylamino)-1-deoxy-D-ribulose 5-phosphate <=> Indoleglycerol phosphate. 1-(2-Carboxyphenylamino)-1-deoxy-D-ribulose 5-phosphate <=> Indoleglycerol phosphate + CO2 + H2O (R03508, EC 4.1.1.48). Catalysed by indole-3-glycerol phosphate synthase: AYR62_15080.
(5) Indoleglycerol phosphate <=> L-Tryptophan. L-Serine + Indoleglycerol phosphate <=> L-Tryptophan + D-Glyceraldehyde 3-phosphate + H2O (R02722, EC 4.2.1.20). Catalysed by tryptophan synthase alpha chain: AYR62_15065; tryptophan synthase beta chain: AYR62_15070.

## Reaction sequence 2 (genes listed for only part of it)
(1) Phosphoenolpyruvate + D-Erythrose 4-phosphate => 2-Dehydro-3-deoxy-D-arabino-heptonate 7-phosphate. Phosphoenolpyruvate + D-Erythrose 4-phosphate + H2O <=> 2-Dehydro-3-deoxy-D-arabino-heptonate 7-phosphate + Orthophosphate (R01826, EC 2.5.1.54). Catalysed by 3-deoxy-7-phosphoheptulonate synthase: AYR62_15110, AYR62_15155.
(2) 2-Dehydro-3-deoxy-D-arabino-heptonate 7-phosphate => 3-Dehydroquinate. 2-Dehydro-3-deoxy-D-arabino-heptonate 7-phosphate <=> 3-Dehydroquinate + Orthophosphate (R03083, EC 4.2.3.4). Catalysed by 3-dehydroquinate synthase: AYR62_15115, AYR62_15160.
(3) 3-Dehydroquinate <=> 3-Dehydroshikimate. 3-Dehydroquinate <=> 3-Dehydroshikimate + H2O (R03084, EC 4.2.1.10). Catalysed by 3-dehydroquinate dehydratase I: AYR62_12465, AYR62_15140.
(4) 3-Dehydroshikimate <=> Shikimate. Reaction R02413. No gene is listed for this step.
(5) Shikimate => Shikimate 3-phosphate. ATP + Shikimate <=> ADP + Shikimate 3-phosphate (R02412, EC 2.7.1.71). Catalysed by shikimate kinase: AYR62_12675.
(6) Shikimate 3-phosphate <=> 5-O-(1-Carboxyvinyl)-3-phosphoshikimate. Phosphoenolpyruvate + Shikimate 3-phosphate <=> Orthophosphate + 5-O-(1-Carboxyvinyl)-3-phosphoshikimate (R03460, EC 2.5.1.19). Catalysed by 3-phosphoshikimate 1-carboxyvinyltransferase: AYR62_12685.
(7) 5-O-(1-Carboxyvinyl)-3-phosphoshikimate => Chorismate. 5-O-(1-Carboxyvinyl)-3-phosphoshikimate <=> Chorismate + Orthophosphate (R01714, EC 4.2.3.5). Catalysed by chorismate synthase: AYR62_12690.

## Further reactions
  Prephenate => Phenylpyruvate. Prephenate <=> Phenylpyruvate + H2O + CO2 (R01373, EC 4.2.1.51). Catalysed by prephenate dehydratase: AYR62_11405.
  Phenylpyruvate <=> L-Phenylalanine. L-Phenylalanine + 2-Oxoglutarate <=> Phenylpyruvate + L-Glutamate (R00694, EC 2.6.1.9). Catalysed by histidinol-phosphate aminotransferase: AYR62_10650.
  Prephenate <=> 3-(4-Hydroxyphenyl)pyruvate. Prephenate + NAD+ <=> 3-(4-Hydroxyphenyl)pyruvate + CO2 + NADH + H+ (R01728, EC 1.3.1.12). Catalysed by prephenate dehydrogenase: AYR62_12680.
  3-(4-Hydroxyphenyl)pyruvate <=> L-Tyrosine. L-Tyrosine + 2-Oxoglutarate <=> 3-(4-Hydroxyphenyl)pyruvate + L-Glutamate (R00734, EC 2.6.1.9). Catalysed by histidinol-phosphate aminotransferase: AYR62_10650.
  L-Arogenate => L-Phenylalanine. L-Arogenate <=> L-Phenylalanine + H2O + CO2 (R00691, EC 4.2.1.51). Catalysed by prephenate dehydratase: AYR62_11405.
  Indoleglycerol phosphate <=> Indole. Indoleglycerol phosphate <=> Indole + D-Glyceraldehyde 3-phosphate (R02340, EC 4.2.1.20). Catalysed by tryptophan synthase alpha chain: AYR62_15065; tryptophan synthase beta chain: AYR62_15070.
  Indole => L-Tryptophan. L-Serine + Indole <=> L-Tryptophan + H2O (R00674, EC 4.2.1.20). Catalysed by tryptophan synthase alpha chain: AYR62_15065; tryptophan synthase beta chain: AYR62_15070.

Name of this pathway: Phenylalanine, tyrosine and tryptophan biosynthesis - Secundilactobacillus paracollinoides
KEGG pathway lpd00400
Class: Metabolism > Amino acid metabolism

## Modules complete in this genome
  Tryptophan biosynthesis, chorismate => tryptophan (M00023)
